L-leucine biosynthesis in Amycolatopsis echigonensis

Class: Amino-acid biosynthesis. Proteins placed by automatic annotation (unreviewed entries).

Sub-pathway: L-leucine from 3-methyl-2-oxobutanoate
Step 1 of 4: 2-isopropylmalate synthase (EC 2.3.3.13). Genes: leuA (ATK30_4277, A0A2N3WHS6), leuA (ATK30_4976, A0A2N3WJR5)
  3-methyl-2-oxobutanoate + acetyl-CoA + H2O = (2S)-2-isopropylmalate + CoA + H(+) [RHEA:21524]
Step 2 of 4: 3-isopropylmalate dehydratase (EC 4.2.1.33). Genes: leuC (ATK30_1961, A0A2N3WBF2), leuD (ATK30_1960, A0A2N3WBH3)
  (2R,3S)-3-isopropylmalate = (2S)-2-isopropylmalate [RHEA:32287]
Step 3 of 4: 3-isopropylmalate dehydrogenase (EC 1.1.1.85). Genes: leuB (ATK30_1980, A0A2N3WBF9)
  (2R,3S)-3-isopropylmalate + NAD(+) = 4-methyl-2-oxopentanoate + CO2 + NADH [RHEA:32271]
Step 4 of 4: branched-chain-amino-acid transaminase (EC 2.6.1.42). Genes: ATK30_1615 (A0A2N3WAF7)
  L-isoleucine + 2-oxoglutarate = (S)-3-methyl-2-oxopentanoate + L-glutamate [RHEA:24801]
  L-valine + 2-oxoglutarate = 3-methyl-2-oxobutanoate + L-glutamate [RHEA:24813]
  L-leucine + 2-oxoglutarate = 4-methyl-2-oxopentanoate + L-glutamate [RHEA:18321]
